Hyaluronan biosynthesis in Acipenser ruthenus

Class: Glycan biosynthesis. Proteins placed by automatic annotation (unreviewed entries).

Member: hyaluronan synthase (EC 2.4.1.212). Genes: EOD39_5424 (A0A444UE46), EOD39_3952 (A0A444UKJ8)
  N-acetyl-beta-D-glucosaminyl-(1->4)-[hyaluronan](n) + UDP-alpha-D-glucuronate = [hyaluronan](n+1) + UDP + H(+) [RHEA:12528]
  [hyaluronan](n) + UDP-N-acetyl-alpha-D-glucosamine = N-acetyl-beta-D-glucosaminyl-(1->4)-[hyaluronan](n) + UDP + H(+) [RHEA:20465]
